MapMan bin: Phytohormone action > cytokinin > conjugation and degradation > cytokinin dehydrogenase (CKX)
Species: Beta vulgaris subsp. vulgaris
Database: MapMan bin assignment (MapMan store resource 534)
Identifier: 11.4.3.2
Parent bin: Phytohormone action > cytokinin > conjugation and degradation

Genes assigned to this bin (6):
- bv1_006690_gcmj
- bv2_031540_rpnk
- bv2_033900_crig
- bv2_040950_jyxw
- bv3_062100_fzsq
- bv8_199000_azke
